Cell cycle organisation > mitosis and meiosis > chromosome segregation > microtubule destabilizing motor protein (Kinesin-13)
Vaccinium macrocarpon, MapMan bin assignment (PLAZA 5.0)

Identifier: 13.3.2.4
Parent bin: Cell cycle organisation > mitosis and meiosis > chromosome segregation

Genes assigned to this bin (3):
- vmacro08161
- vmacro16957
- vmacro18899
